# Lysine biosynthesis - Paraburkholderia caffeinilytica
KEGG pathway pcaf00300
Organism: Paraburkholderia caffeinilytica (Prokaryotes > Bacteria > Betaproteobacteria > Paraburkholderia)
Projected from a reference pathway through KEGG orthologs, so not all of it need apply to this organism.
Class: Metabolism > Amino acid metabolism

## Lysine biosynthesis, succinyl-DAP pathway, aspartate => lysine (module M00016, partly present)
1) L-Aspartate => 4-Phospho-L-aspartate. ATP + L-Aspartate <=> ADP + 4-Phospho-L-aspartate (R00480, EC 2.7.2.4). Catalysed by aspartate kinase: DSC91_003858.
2) 4-Phospho-L-aspartate => L-Aspartate 4-semialdehyde. L-Aspartate 4-semialdehyde + Orthophosphate + NADP+ <=> 4-Phospho-L-aspartate + NADPH + H+ (R02291, EC 1.2.1.11). Catalysed by aspartate-semialdehyde dehydrogenase: DSC91_002870.
3) L-Aspartate 4-semialdehyde => (2S,4S)-4-Hydroxy-2,3,4,5-tetrahydrodipicolinate. L-Aspartate 4-semialdehyde + Pyruvate <=> (2S,4S)-4-Hydroxy-2,3,4,5-tetrahydrodipicolinate + H2O (R10147, EC 4.3.3.7). Catalysed by 4-hydroxy-tetrahydrodipicolinate synthase: DSC91_000332, DSC91_001978, DSC91_001994, DSC91_002091, DSC91_002509, DSC91_002523, DSC91_002672, DSC91_003903, DSC91_002489, DSC91_002493.
4) (2S,4S)-4-Hydroxy-2,3,4,5-tetrahydrodipicolinate => 2,3,4,5-Tetrahydrodipicolinate. 2,3,4,5-Tetrahydrodipicolinate + NAD+ + H2O <=> (2S,4S)-4-Hydroxy-2,3,4,5-tetrahydrodipicolinate + NADH + H+ (R04198, EC 1.17.1.8). Catalysed by 4-hydroxy-tetrahydrodipicolinate reductase: DSC91_004799. Alternatively: 2,3,4,5-Tetrahydrodipicolinate + NADP+ + H2O <=> (2S,4S)-4-Hydroxy-2,3,4,5-tetrahydrodipicolinate + NADPH + H+ (R04199, EC 1.17.1.8). Catalysed by 4-hydroxy-tetrahydrodipicolinate reductase: DSC91_004799.
5) 2,3,4,5-Tetrahydrodipicolinate => N-Succinyl-2-L-amino-6-oxoheptanedioate. Succinyl-CoA + 2,3,4,5-Tetrahydrodipicolinate + H2O <=> CoA + N-Succinyl-2-L-amino-6-oxoheptanedioate (R04365, EC 2.3.1.117). Catalysed by 2,3,4,5-tetrahydropyridine-2,6-dicarboxylate N-succinyltransferase: DSC91_003792.
6) N-Succinyl-2-L-amino-6-oxoheptanedioate <=> N-Succinyl-LL-2,6-diaminoheptanedioate. N-Succinyl-LL-2,6-diaminoheptanedioate + 2-Oxoglutarate <=> N-Succinyl-2-L-amino-6-oxoheptanedioate + L-Glutamate (R04475, EC 2.6.1.17). Catalysed by acetylornithine/N-succinyldiaminopimelate aminotransferase: DSC91_004544.
7) N-Succinyl-LL-2,6-diaminoheptanedioate => LL-2,6-Diaminoheptanedioate. Reaction R02734. No gene is listed for this step.
8) LL-2,6-Diaminoheptanedioate <=> meso-2,6-Diaminoheptanedioate. Reaction R02735. No gene is listed for this step.
9) meso-2,6-Diaminoheptanedioate => L-Lysine. meso-2,6-Diaminoheptanedioate <=> L-Lysine + CO2 (R00451, EC 4.1.1.20). Catalysed by diaminopimelate decarboxylase: DSC91_005024.

## Further reactions
2-Oxoadipate <=> L-2-Aminoadipate. L-2-Aminoadipate + 2-Oxoglutarate <=> 2-Oxoadipate + L-Glutamate (R01939, EC 2.6.1.39). Catalysed by 2-aminoadipate transaminase: DSC91_000378, DSC91_002597, DSC91_006278.
meso-2,6-Diaminoheptanedioate => UDP-N-acetylmuramoyl-L-alanyl-gamma-D-glutamyl-meso-2,6-diaminopimelate. ATP + UDP-N-acetylmuramoyl-L-alanyl-D-glutamate + meso-2,6-Diaminoheptanedioate <=> ADP + Orthophosphate + UDP-N-acetylmuramoyl-L-alanyl-gamma-D-glutamyl-meso-2,6-diaminopimelate (R02788, EC 6.3.2.13). Catalysed by UDP-N-acetylmuramoyl-L-alanyl-D-glutamate--2,6-diaminopimelate ligase: DSC91_004894.
UDP-N-acetylmuramoyl-L-alanyl-gamma-D-glutamyl-meso-2,6-diaminopimelate => UDP-N-acetylmuramoyl-L-alanyl-D-glutamyl-6-carboxy-L-lysyl-D-alanyl-D-alanine. ATP + UDP-N-acetylmuramoyl-L-alanyl-gamma-D-glutamyl-meso-2,6-diaminopimelate + D-Alanyl-D-alanine <=> ADP + Orthophosphate + UDP-N-acetylmuramoyl-L-alanyl-D-glutamyl-6-carboxy-L-lysyl-D-alanyl-D-alanine (R04617, EC 6.3.2.10). Catalysed by UDP-N-acetylmuramoyl-tripeptide--D-alanyl-D-alanine ligase: DSC91_004893.
L-Homoserine <=> L-Aspartate 4-semialdehyde. L-Homoserine + NAD+ <=> L-Aspartate 4-semialdehyde + NADH + H+ (R01773, EC 1.1.1.3). Catalysed by homoserine dehydrogenase: DSC91_007058.
L-Homoserine <=> L-Aspartate 4-semialdehyde. L-Homoserine + NADP+ <=> L-Aspartate 4-semialdehyde + NADPH + H+ (R01775, EC 1.1.1.3). Catalysed by homoserine dehydrogenase: DSC91_007058.

## Compounds on the reference map, across all species
Acetyl-CoA; 2-Oxoglutarate; L-Lysine; L-Aspartate; L-Homoserine; 2-Oxoadipate; L-Aspartate 4-semialdehyde; N6-(L-1,3-Dicarboxypropyl)-L-lysine; LL-2,6-Diaminoheptanedioate; meso-2,6-Diaminoheptanedioate; L-2-Aminoadipate; (R)-2-Hydroxybutane-1,2,4-tricarboxylate; 4-Phospho-L-aspartate; L-2-Amino-6-oxoheptanedioate; 2,3,4,5-Tetrahydrodipicolinate; (Z)-But-1-ene-1,2,4-tricarboxylate; L-2-Aminoadipate 6-semialdehyde; N6-Acetyl-LL-2,6-diaminoheptanedioate; N-Succinyl-LL-2,6-diaminoheptanedioate; N-Succinyl-2-L-amino-6-oxoheptanedioate; UDP-N-acetylmuramoyl-L-alanyl-gamma-D-glutamyl-meso-2,6-diaminopimelate; UDP-N-acetylmuramoyl-L-alanyl-D-glutamyl-6-carboxy-L-lysyl-D-alanyl-D-alanine; alpha-Aminoadipoyl-S-acyl enzyme; N-Acetyl-L-2-amino-6-oxopimelate; L-2-Aminoadipate adenylate; Homoisocitrate; L-Pyrrolysine; LysW-gamma-L-alpha-aminoadipate; LysW-gamma-L-alpha-aminoadipyl 6-phosphate; LysW-gamma-L-alpha-aminoadipate 6-semialdehyde; LysW-gamma-L-lysine; (2S,4S)-4-Hydroxy-2,3,4,5-tetrahydrodipicolinate; (2R,3R)-3-Methylornithine; (2R,3R)-3-Methylornithinyl-N6-lysine; (2R,3R)-3-Methylglutamyl-5-semialdehyde-N6-lysine

## Related pathways
Glycolysis / Gluconeogenesis; Citrate cycle (TCA cycle); Alanine, aspartate and glutamate metabolism; Glycine, serine and threonine metabolism; Lysine degradation; Peptidoglycan biosynthesis; Pyruvate metabolism
